A KEGG organism pathway
Organism: Plasmodium vinckei vinckei (Eukaryotes > Protists > Alveolates > Apicomplexans)
Derived from the reference map by orthology, which does not show that the pathway is active here.

## Reactions
Hydrogen selenide => Selenophosphoric acid. ATP + Hydrogen selenide + H2O <=> AMP + Selenophosphoric acid + Orthophosphate (R03595, EC 2.7.9.3). Catalysed by selenide, water dikinase: PVVCY_1001340.
O-Phosphoseryl-tRNA(Sec) + Selenophosphoric acid => L-Selenocysteinyl-tRNA(Sec). O-Phosphoseryl-tRNA(Sec) + Selenophosphoric acid + H2O <=> L-Selenocysteinyl-tRNA(Sec) + 2 Orthophosphate (R08224, EC 2.9.1.2). Catalysed by O-phospho-L-seryl-tRNASec:L-selenocysteinyl-tRNA synthase: PVVCY_0600420.
L-Selenomethionine => Selenomethionyl-tRNA(Met). ATP + L-Selenomethionine + tRNA(Met) <=> AMP + Diphosphate + Selenomethionyl-tRNA(Met) (R04773, EC 6.1.1.10). Catalysed by methionyl-tRNA synthetase: PVVCY_1200390, PVVCY_0501920.
Selenite => Hydrogen selenide. Hydrogen selenide + 3 NADP+ + 3 H2O <=> Selenite + 3 NADPH + 5 H+ (R03596, EC 1.8.1.9). Catalysed by thioredoxin reductase (NADPH): PVVCY_0802220.
Methylselenic acid => Methaneselenol. 2 NADPH + 2 H+ + Methylselenic acid <=> 2 NADP+ + 2 H2O + Methaneselenol (R09372, EC 1.8.1.9). Catalysed by thioredoxin reductase (NADPH): PVVCY_0802220.

Name of this pathway: Selenocompound metabolism - Plasmodium vinckei vinckei
KEGG pathway pvv00450
Class: Metabolism > Metabolism of other amino acids
